Pathway: Lysine biosynthesis - Salipiger bruguierae H15
KEGG pathway sbru00300
Organism: Salipiger bruguierae H15
Genes are placed on KEGG's reference pathway by orthology. The organism may not use every step.
Only part of this genome's gene assignments is listed here.
Class: Metabolism > Amino acid metabolism

## Reactions
(2S,4S)-4-Hydroxy-2,3,4,5-tetrahydrodipicolinate => 2,3,4,5-Tetrahydrodipicolinate. 2,3,4,5-Tetrahydrodipicolinate + NAD+ + H2O <=> (2S,4S)-4-Hydroxy-2,3,4,5-tetrahydrodipicolinate + NADH + H+ (R04198, EC 1.17.1.8). Catalysed by 4-hydroxy-tetrahydrodipicolinate reductase: dapB (PVT71_18985).
(2S,4S)-4-Hydroxy-2,3,4,5-tetrahydrodipicolinate => 2,3,4,5-Tetrahydrodipicolinate. 2,3,4,5-Tetrahydrodipicolinate + NADP+ + H2O <=> (2S,4S)-4-Hydroxy-2,3,4,5-tetrahydrodipicolinate + NADPH + H+ (R04199, EC 1.17.1.8). Catalysed by 4-hydroxy-tetrahydrodipicolinate reductase: dapB.
LL-2,6-Diaminoheptanedioate <=> meso-2,6-Diaminoheptanedioate (R02735, EC 5.1.1.7). Catalysed by diaminopimelate epimerase: dapF (PVT71_07950).
2,3,4,5-Tetrahydrodipicolinate => N-Succinyl-2-L-amino-6-oxoheptanedioate. Succinyl-CoA + 2,3,4,5-Tetrahydrodipicolinate + H2O <=> CoA + N-Succinyl-2-L-amino-6-oxoheptanedioate (R04365, EC 2.3.1.117). Catalysed by 2,3,4,5-tetrahydropyridine-2,6-dicarboxylate N-succinyltransferase: dapD (PVT71_06720).
